Pathway: Pantothenate and CoA biosynthesis - Cicer arietinum (chickpea)
KEGG pathway cam00770
Organism: Cicer arietinum (chickpea) (Eukaryotes > Plants > Eudicots > Pea family)
Genes are placed on KEGG's reference pathway by orthology. The organism may not use every step.
Class: Metabolism > Metabolism of cofactors and vitamins

## Coenzyme A biosynthesis, pantothenate => CoA (module M00120, complete in this genome)
(1) Pantothenate => D-4'-Phosphopantothenate. ATP + Pantothenate <=> ADP + D-4'-Phosphopantothenate (R03018, EC 2.7.1.33). Catalysed by type II pantothenate kinase: 101488570.
(2) D-4'-Phosphopantothenate => (R)-4'-Phosphopantothenoyl-L-cysteine. ATP + D-4'-Phosphopantothenate + L-Cysteine <=> AMP + Diphosphate + (R)-4'-Phosphopantothenoyl-L-cysteine (R04230, EC 6.3.2.51). Catalysed by phosphopantothenate---cysteine ligase (ATP): 101497791, 105851170.
(3) (R)-4'-Phosphopantothenoyl-L-cysteine => Pantetheine 4'-phosphate. (R)-4'-Phosphopantothenoyl-L-cysteine <=> Pantetheine 4'-phosphate + CO2 (R03269, EC 4.1.1.36). Catalysed by phosphopantothenoylcysteine decarboxylase: 101503461, 101505641.
(4) Pantetheine 4'-phosphate <=> Dephospho-CoA. ATP + Pantetheine 4'-phosphate <=> Diphosphate + Dephospho-CoA (R03035, EC 2.7.7.3). Catalysed by pantetheine-phosphate adenylyltransferase: 101500583, 101506700.
(5) Dephospho-CoA => CoA. ATP + Dephospho-CoA <=> ADP + CoA (R00130, EC 2.7.1.24). Catalysed by dephospho-CoA kinase: 101507896.

## Pyrimidine degradation, uracil => beta-alanine, thymine => 3-aminoisobutanoate (module M00046, complete in this genome)
(1) Uracil <=> 5,6-Dihydrouracil. 5,6-Dihydrouracil + NADP+ <=> Uracil + NADPH + H+ (R00978, EC 1.3.1.2). Catalysed by dihydropyrimidine dehydrogenase (NADP+): 101500819.
(2) 5,6-Dihydrouracil => 3-Ureidopropionate. 5,6-Dihydrouracil + H2O <=> 3-Ureidopropionate (R02269, EC 3.5.2.2). Catalysed by dihydropyrimidinase: 101502714.
(3) 3-Ureidopropionate => beta-Alanine. 3-Ureidopropionate + H2O <=> beta-Alanine + CO2 + Ammonia (R00905, EC 3.5.1.6). Catalysed by beta-ureidopropionase: 101511688.
(4) New starting compound: Thymine => (R)-5,6-Dihydrothymine. (R)-5,6-Dihydrothymine + NADP+ <=> Thymine + NADPH + H+ (R01415, EC 1.3.1.2). Catalysed by dihydropyrimidine dehydrogenase (NADP+): 101500819.
(5) (R)-5,6-Dihydrothymine => (R)-3-Ureidoisobutyrate. (R)-5,6-Dihydrothymine + H2O <=> (R)-3-Ureidoisobutyrate (R03055, EC 3.5.2.2). Catalysed by dihydropyrimidinase: 101502714.
(6) (R)-3-Ureidoisobutyrate => (R)-3-Amino-2-methylpropanoate. (R)-3-Ureidoisobutyrate + H2O <=> (R)-3-Amino-2-methylpropanoate + CO2 + Ammonia (R04666, EC 3.5.1.6). Catalysed by beta-ureidopropionase: 101511688.

## Pantothenate biosynthesis, 2-oxoisovalerate/spermine => pantothenate (module M00913, partly present)
(1) 3-Methyl-2-oxobutanoic acid => 2-Dehydropantoate. 5,10-Methylenetetrahydrofolate + 3-Methyl-2-oxobutanoic acid + H2O <=> Tetrahydrofolate + 2-Dehydropantoate (R01226, EC 2.1.2.11). Catalysed by 3-methyl-2-oxobutanoate hydroxymethyltransferase: 101490543, 101506052.
(2) 2-Dehydropantoate <=> (R)-Pantoate. Reaction R02472. No gene is listed for this step.
(3) New starting compound: Spermine => 3-Aminopropanal. Spermine + Oxygen + H2O <=> Spermidine + 3-Aminopropanal + Hydrogen peroxide (R09076, EC 1.5.3.17). Catalysed by polyamine oxidase: 101488772, 101489745, 101514322.
(4) 3-Aminopropanal => beta-Alanine. 3-Aminopropanal + NAD+ + H2O <=> beta-Alanine + NADH + H+ (R00904, EC 1.2.1.3). Catalysed by aldehyde dehydrogenase (NAD+): 101490532, 101491914, 101492709, 101497113, 101505038, 101510937, 101511680, 101511819, 101515558.
(5) (R)-Pantoate + beta-Alanine => Pantothenate. ATP + (R)-Pantoate + beta-Alanine <=> AMP + Diphosphate + Pantothenate (R02473, EC 6.3.2.1). Catalysed by pantoate--beta-alanine ligase: 101496932.

## Further reactions
  L-Valine <=> 3-Methyl-2-oxobutanoic acid. L-Valine + 2-Oxoglutarate <=> 3-Methyl-2-oxobutanoic acid + L-Glutamate (R01214, EC 2.6.1.42). Catalysed by branched-chain amino acid aminotransferase: 101491461, 101496337, 101498090, 101498640, 101510007.
  Pantetheine 4'-phosphate <=> Dephospho-CoA. Dephospho-CoA + H2O <=> Pantetheine 4'-phosphate + AMP (R03036, EC 3.6.1.9). Catalysed by ectonucleotide pyrophosphatase/phosphodiesterase family member 1/3: 101507998, 105852243.
  CoA + Apo-[acyl-carrier protein] => Acyl-carrier protein + Adenosine 3',5'-bisphosphate. CoA + Apo-[acyl-carrier protein] <=> Adenosine 3',5'-bisphosphate + Acyl-carrier protein (R01625, EC 2.7.8.-). Catalysed by 4'-phosphopantetheinyl transferase: 101491747, 101494039.
  Pyruvate => (S)-2-Acetolactate. (S)-2-Acetolactate + CO2 <=> 2 Pyruvate (R00226, EC 2.2.1.6). Catalysed by acetolactate synthase I/II/III large subunit: 101502668, 101513951; acetolactate synthase I/III small subunit: 101496557, 101497674, 101508152.
  (S)-2-Acetolactate => (R)-2,3-Dihydroxy-3-methylbutanoate. (R)-2,3-Dihydroxy-3-methylbutanoate + NADP+ <=> (S)-2-Acetolactate + NADPH + H+ (R04439, EC 1.1.1.86). Catalysed by ketol-acid reductoisomerase: 101502687, 101511903.
  (R)-2,3-Dihydroxy-3-methylbutanoate => 3-Methyl-2-oxobutanoic acid. (R)-2,3-Dihydroxy-3-methylbutanoate <=> 3-Methyl-2-oxobutanoic acid + H2O (R04441, EC 4.2.1.9). Catalysed by dihydroxy-acid dehydratase: 101495582.
  Pantetheine => Pantetheine 4'-phosphate. ATP + Pantetheine <=> ADP + Pantetheine 4'-phosphate (R02971, EC 2.7.1.33). Catalysed by type II pantothenate kinase: 101488570.
  N-((R)-Pantothenoyl)-L-cysteine => (R)-4'-Phosphopantothenoyl-L-cysteine. ATP + N-((R)-Pantothenoyl)-L-cysteine <=> ADP + (R)-4'-Phosphopantothenoyl-L-cysteine (R04391, EC 2.7.1.33). Catalysed by type II pantothenate kinase: 101488570.

## Modules complete in this genome
  Valine/isoleucine biosynthesis, pyruvate => valine / 2-oxobutanoate => isoleucine (M00019)
  Pyrimidine degradation, uracil => beta-alanine, thymine => 3-aminoisobutanoate (M00046)
  Coenzyme A biosynthesis, pantothenate => CoA (M00120)
